# Glutathione metabolism - Herpetosiphon aurantiacus
KEGG pathway hau00480
Organism: Herpetosiphon aurantiacus (Prokaryotes > Bacteria > Chloroflexota > Herpetosiphon)
The steps and any description are KEGG's general ones. This genome's genes are matched to them by orthology.
Class: Metabolism > Metabolism of other amino acids

[Reactions]
- L-Glutamate => gamma-L-Glutamyl-L-cysteine. ATP + L-Glutamate + L-Cysteine <=> ADP + Orthophosphate + gamma-L-Glutamyl-L-cysteine (R00894, EC 6.3.2.2). Catalysed by glutamate---cysteine ligase / carboxylate-amine ligase: Haur_4831.
- 5-Oxoproline => L-Glutamate. ATP + 5-Oxoproline + 2 H2O <=> ADP + Orthophosphate + L-Glutamate (R00251, EC 3.5.2.9). Catalysed by 5-oxoprolinase (ATP-hydrolysing) subunit A: Haur_4381; 5-oxoprolinase (ATP-hydrolysing) subunit B: Haur_4346; 5-oxoprolinase (ATP-hydrolysing) subunit C: Haur_4360.
- Glutathione => Cys-Gly + L-Glutamate. Glutathione + H2O <=> Cys-Gly + L-Glutamate (R00494, EC 3.4.19.13). Catalysed by gamma-glutamyltranspeptidase / glutathione hydrolase: Haur_1095.
- Cys-Gly => Glycine + L-Cysteine. Cys-Gly + H2O <=> L-Cysteine + Glycine (R00899, EC 3.4.11.1). Catalysed by leucyl aminopeptidase: Haur_0628.
- Glutathione + L-Amino acid => (5-L-Glutamyl)-L-amino acid + Cys-Gly. Glutathione + L-Amino acid <=> Cys-Gly + (5-L-Glutamyl)-L-amino acid (R01262, EC 2.3.2.2). Catalysed by gamma-glutamyltranspeptidase / glutathione hydrolase: Haur_1095.
- R-S-Glutathione => R-S-Cysteinylglycine + L-Glutamate. R-S-Glutathione + H2O <=> R-S-Cysteinylglycine + L-Glutamate (R03916, EC 2.3.2.2). Catalysed by gamma-glutamyltranspeptidase / glutathione hydrolase: Haur_1095.
- R-S-Cysteinylglycine => S-Substituted L-cysteine + Glycine. R-S-Cysteinylglycine + H2O <=> S-Substituted L-cysteine + Glycine (R04951, EC 3.4.11.1). Catalysed by leucyl aminopeptidase: Haur_0628.
- NADP+ => NADPH. 6-Phospho-D-gluconate + NADP+ <=> D-Ribulose 5-phosphate + CO2 + NADPH + H+ (R01528, EC 1.1.1.44). Catalysed by 6-phosphogluconate dehydrogenase: Haur_2625.
- NADP+ => NADPH. beta-D-Glucose 6-phosphate + NADP+ <=> D-Glucono-1,5-lactone 6-phosphate + NADPH + H+ (R02736, EC 1.1.1.363, 1.1.1.49). Catalysed by glucose-6-phosphate 1-dehydrogenase: Haur_3021.
